Pathway: Phosphonate and phosphinate metabolism - Stackebrandtia nassauensis
KEGG pathway sna00440
Organism: Stackebrandtia nassauensis (Prokaryotes > Bacteria > Actinomycetota > Stackebrandtia)
Derived from the reference map by orthology, which does not show that the pathway is active here.
Class: Metabolism > Metabolism of other amino acids

[Reactions]
* Phosphoenolpyruvate <=> 3-Phosphonopyruvate (R00661, EC 5.4.2.9). Catalysed by phosphoenolpyruvate phosphomutase / 2-hydroxyethylphosphonate cytidylyltransferase: Snas_5665.
* 3-Phosphonopyruvate => Phosphonoacetaldehyde. 3-Phosphonopyruvate <=> Phosphonoacetaldehyde + CO2 (R04053, EC 4.1.1.82). Catalysed by phosphonopyruvate decarboxylase: Snas_5664.
